AGORA2 Pseudomonas alcaliphila 34: Tryptophan metabolism
Organism: Pseudomonas alcaliphila 34
13 reactions and 23 genes.
Reactions are grouped by the subsystem they have in other AGORA2 strains.

reaction | equation | compartment | EC | gene rule | PMID
5HLTDL: 5-Hydroxy-L-Tryptophan Decarboxy-Lyase | 5-hydroxy-L-tryptophan + H+ -> CO2 + Serotonin | cytoplasm | 4.1.1.28 | g.25866.CDS.829 | -
5HXKYNDCL: 5-Hydroxykynurenamine Decarboxy-Lyase | 5-hydroxykynurenine + H+ -> 5-Hydroxykynurenamine + CO2 | cytoplasm | 4.1.1.28 | g.25866.CDS.829 | -
ACACT1r: Acetyl Coenzyme A C-Acetyltransferase | 2 Acetyl-CoA <-> Acetoacetyl-CoA + CoA | cytoplasm | 2.3.1.9 | g.25866.CDS.4710 or g.25866.CDS.585 or g.25866.CDS.2521 or g.25866.CDS.3949 or g.25866.CDS.513 or g.25866.CDS.2146 or g.25866.CDS.513 or g.25866.CDS.4710 or g.25866.CDS.585 or g.25866.CDS.3949 or g.25866.CDS.2521 or g.25866.CDS.3051 or g.25866.CDS.925 | -
ANS: anthranilate synthase | chorismate + L-glutamine -> anthranilate + L-glutamate + H+ + Pyruvate | cytoplasm | 4.1.3.27 | 1248438.3.965_2.peg or 1248438.3.966_1.peg | -
ANPRT: anthranilate phosphoribosyltransferase | anthranilate + 5-Phospho-alpha-D-ribose 1-diphosphate -> Diphosphate + N-(5-Phospho-D-ribosyl)anthranilate | cytoplasm | 2.4.2.18 | 1248438.3.964_5.peg | -
PRAI: phosphoribosylanthranilate isomerase | N-(5-Phospho-D-ribosyl)anthranilate <-> 1-(2-Carboxyphenylamino)-1-deoxy-D-ribulose 5-phosphate | cytoplasm | 5.3.1.24 | 1248438.3.2752_6.peg | -
IGPS: indole-3-glycerol-phosphate synthase | 1-(2-Carboxyphenylamino)-1-deoxy-D-ribulose 5-phosphate + H+ -> C-(3-Indolyl)-glycerol 3-phosphate + CO2 + H2O | cytoplasm | 4.1.1.48 | 1248438.3.963_9.peg | -
TRPS1: tryptophan synthase (indoleglycerol phosphate) | C-(3-Indolyl)-glycerol 3-phosphate + L-serine -> Glyceraldehyde 3-phosphate + H2O + L-tryptophan | cytoplasm | 4.2.1.20 | 1248438.3.1697_10.peg or 1248438.3.1698_11.peg | -
LTDCL: L-Tryptophan Decarboxy-Lyase | H+ + L-tryptophan -> CO2 + Tryptamine | cytoplasm | 4.1.1.28 | g.25866.CDS.2586 or g.25866.CDS.829 | -
TRPTA: tryptophan transaminase | 2-Oxoglutarate + L-tryptophan <-> L-glutamate + Indolepyruvate | cytoplasm | 2.6.1.27 | 1248438.3.peg.2795 or 1248438.3.peg.4487 | -
TRPS3: tryptophan synthase (indoleglycerol phosphate) | C-(3-Indolyl)-glycerol 3-phosphate -> Glyceraldehyde 3-phosphate + Indole | cytoplasm | 4.1.2.8, 4.2.1.20 | 1248438.3.peg.1697 or 1248438.3.peg.1698 | -
TRPS2: tryptophan synthase (indole) | Indole + L-serine -> H2O + L-tryptophan | cytoplasm | 4.2.1.122, 4.2.1.20 | 1248438.3.peg.1697 or 1248438.3.peg.1698 | -
ANS2: anthranilate synthase 2 | chorismate + Ammonium -> anthranilate + H2O + H+ + Pyruvate | cytoplasm | 4.1.3.27 | 1248438.3.peg.965 or 1248438.3.peg.966 | -

Genes: g.25866.CDS.829, g.25866.CDS.4710, g.25866.CDS.585, g.25866.CDS.2521, g.25866.CDS.3949, g.25866.CDS.513, g.25866.CDS.2146, g.25866.CDS.3051, g.25866.CDS.925, 1248438.3.964_5.peg, 1248438.3.965_2.peg, 1248438.3.966_1.peg, 1248438.3.peg.965, 1248438.3.peg.966, 1248438.3.963_9.peg, g.25866.CDS.2586, 1248438.3.2752_6.peg, 1248438.3.1697_10.peg, 1248438.3.1698_11.peg, 1248438.3.peg.1697, 1248438.3.peg.1698, 1248438.3.peg.2795, 1248438.3.peg.4487